One subsystem of Flavobacterium_frigidarium_A4_bc51_testmultiplegenomes (TheMEMOLab/SalmonMicrobialGenomeAtlas_SMGA), a genome-scale metabolic model of Flavobacterium frigidarium: 5 reactions and 4 genes.
The model file names no subsystems; reactions are grouped by the subsystem or pathway that their identifiers have in BiGG, VMH, KEGG or MetaCyc, so a group may be only a fragment of its pathway.

reaction | equation | compartment | EC | gene rule | PMID
biotin CoA ligase AMP forming | ATP + Biotin => Diphosphate + Biotinyl 5 AMP | cytosol | 6.2.1.11, 6.3.4.10, 6.3.4.11 | Flavobacterium_frigidarium_A4_bc51__testmultiplegenomes.RAST.CDS.122 | -
Biotinyl 5 AMP apo carboxylase ligase AMP forming | Biotinyl 5 AMP + Apocarboxylase (Lys residue) <=> H+ + AMP + Holocarboxylase (biotin covalent bound to Lys residue of apoC) | cytosol | 6.3.4.10, 6.3.4.11, 6.3.4.15 | Flavobacterium_frigidarium_A4_bc51__testmultiplegenomes.RAST.CDS.122 | -
6 Carboxyhexanoyl CoA L alanine C carboxyhexanoyltransferase decarboxylating | H+ + L-Alanine + Pimeloyl-CoA => CO2 + CoA + 8-Amino-7-oxononanoate | cytosol | 2.3.1.47 | Flavobacterium_frigidarium_A4_bc51__testmultiplegenomes.RAST.CDS.2228 | -
S Adenosyl L methionine 8 amino 7 oxononanoate aminotransferase | S-Adenosyl-L-methionine + 8-Amino-7-oxononanoate <=> S-Adenosyl-4-methylthio-2-oxobutanoate + 7,8-Diaminononanoate | cytosol | 2.6.1.62 | Flavobacterium_frigidarium_A4_bc51__testmultiplegenomes.RAST.CDS.2226 | -
7 8 Diaminononanoate carbon dioxide cyclo ligase | ATP + CO2 + 7,8-Diaminononanoate => 3 H+ + ADP + Phosphate + Dethiobiotin | cytosol | 6.3.3.3 | Flavobacterium_frigidarium_A4_bc51__testmultiplegenomes.RAST.CDS.2227 | -

Genes: Flavobacterium_frigidarium_A4_bc51__testmultiplegenomes.RAST.CDS.122, Flavobacterium_frigidarium_A4_bc51__testmultiplegenomes.RAST.CDS.2227, Flavobacterium_frigidarium_A4_bc51__testmultiplegenomes.RAST.CDS.2228, Flavobacterium_frigidarium_A4_bc51__testmultiplegenomes.RAST.CDS.2226

Subsystem: Biotin metabolism